TRNA-queuosine biosynthesis in Weissella koreensis

Class: tRNA modification. Proteins placed by automatic annotation (unreviewed entries).

Member: tRNA-guanosine(34) preQ1 transglycosylase (EC 2.4.2.29). Genes: tgt (FY536_00770, A0A7H1MNH9)
  7-aminomethyl-7-carbaguanine + guanosine(34) in tRNA = 7-aminomethyl-7-carbaguanosine(34) in tRNA + guanine [RHEA:24104]
Member: S-adenosylmethionine:tRNA ribosyltransferase-isomerase (EC 2.4.99.17). Genes: queA (FY536_00775, A0A7H1MKA8)
  7-aminomethyl-7-carbaguanosine(34) in tRNA + S-adenosyl-L-methionine = epoxyqueuosine(34) in tRNA + adenine + L-methionine + 2 H(+) [RHEA:32155]
